Organism: Youngiibacter fragilis 232.1. Proteins placed by automatic annotation (unreviewed entries).

Sub-pathway: D-glyceraldehyde 3-phosphate and acetaldehyde from 2-deoxy-alpha-D-ribose 1-phosphate
Step 2 of 2: deoxyribose-phosphate aldolase (EC 4.1.2.4). Genes: deoC (T472_0219775, V7HY50)
  2-deoxy-D-ribose 5-phosphate = D-glyceraldehyde 3-phosphate + acetaldehyde [RHEA:12821]

Pathway: 2-deoxy-D-ribose 1-phosphate degradation (carbohydrate degradation) in Youngiibacter fragilis 232.1.
